# Lysine biosynthesis - Acholeplasma laidlawii
KEGG pathway acl00300
Organism: Acholeplasma laidlawii (Prokaryotes > Bacteria > Mycoplasmatota > Acholeplasma)
The steps and any description are KEGG's general ones. This genome's genes are matched to them by orthology.
Class: Metabolism > Amino acid metabolism

Lysine biosynthesis, DAP dehydrogenase pathway, aspartate => lysine (module M00526, complete in this genome):
(1) L-Aspartate => 4-Phospho-L-aspartate. ATP + L-Aspartate <=> ADP + 4-Phospho-L-aspartate (R00480, EC 2.7.2.4). Catalysed by aspartate kinase: lysC (ACL_0789).
(2) 4-Phospho-L-aspartate => L-Aspartate 4-semialdehyde. L-Aspartate 4-semialdehyde + Orthophosphate + NADP+ <=> 4-Phospho-L-aspartate + NADPH + H+ (R02291, EC 1.2.1.11). Catalysed by aspartate-semialdehyde dehydrogenase: asd (ACL_0788).
(3) L-Aspartate 4-semialdehyde => (2S,4S)-4-Hydroxy-2,3,4,5-tetrahydrodipicolinate. L-Aspartate 4-semialdehyde + Pyruvate <=> (2S,4S)-4-Hydroxy-2,3,4,5-tetrahydrodipicolinate + H2O (R10147, EC 4.3.3.7). Catalysed by 4-hydroxy-tetrahydrodipicolinate synthase: dapA (ACL_0787).
(4) (2S,4S)-4-Hydroxy-2,3,4,5-tetrahydrodipicolinate => 2,3,4,5-Tetrahydrodipicolinate. 2,3,4,5-Tetrahydrodipicolinate + NAD+ + H2O <=> (2S,4S)-4-Hydroxy-2,3,4,5-tetrahydrodipicolinate + NADH + H+ (R04198, EC 1.17.1.8). Catalysed by 4-hydroxy-tetrahydrodipicolinate reductase: dapB (ACL_0786). Alternatively: 2,3,4,5-Tetrahydrodipicolinate + NADP+ + H2O <=> (2S,4S)-4-Hydroxy-2,3,4,5-tetrahydrodipicolinate + NADPH + H+ (R04199, EC 1.17.1.8). Catalysed by 4-hydroxy-tetrahydrodipicolinate reductase: dapB.
(5) 2,3,4,5-Tetrahydrodipicolinate => L-2-Amino-6-oxoheptanedioate. L-2-Amino-6-oxoheptanedioate <=> 2,3,4,5-Tetrahydrodipicolinate + H2O (R04336). Non-enzymatic.
(6) L-2-Amino-6-oxoheptanedioate <=> meso-2,6-Diaminoheptanedioate. meso-2,6-Diaminoheptanedioate + NADP+ + H2O <=> L-2-Amino-6-oxoheptanedioate + Ammonia + NADPH + H+ (R02755, EC 1.4.1.16). Catalysed by diaminopimelate dehydrogenase: ACL_0763.
(7) meso-2,6-Diaminoheptanedioate => L-Lysine. meso-2,6-Diaminoheptanedioate <=> L-Lysine + CO2 (R00451, EC 4.1.1.20). Catalysed by diaminopimelate decarboxylase: lysA (ACL_0790).

Further reactions:
- N-Succinyl-LL-2,6-diaminoheptanedioate => LL-2,6-Diaminoheptanedioate. N-Succinyl-LL-2,6-diaminoheptanedioate + H2O <=> Succinate + LL-2,6-Diaminoheptanedioate (R02734, EC 3.5.1.18). Catalysed by succinyl-diaminopimelate desuccinylase: argE (ACL_0692).

Modules complete in this genome:
- Lysine biosynthesis, DAP dehydrogenase pathway, aspartate => lysine (M00526)
